A KEGG organism pathway
Organism: Pseudomonas tritici (Prokaryotes > Bacteria > other Gammaproteobacteria > Pseudomonas)
The steps and any description are KEGG's general ones. This genome's genes are matched to them by orthology.

Reaction sequence 1
1) D-Glucose 1-phosphate => dTDP-glucose. dTTP + D-Glucose 1-phosphate <=> Diphosphate + dTDP-glucose (R02328, EC 2.7.7.24). Catalysed by glucose-1-phosphate thymidylyltransferase: rfbA (HU722_0002380).
2) dTDP-glucose => dTDP-4-oxo-6-deoxy-D-glucose. dTDP-glucose <=> dTDP-4-oxo-6-deoxy-D-glucose + H2O (R06513, EC 4.2.1.46). Catalysed by dTDP-glucose 4,6-dehydratase: rfbB (HU722_0002385).
3) dTDP-4-oxo-6-deoxy-D-glucose <=> dTDP-4-dehydro-beta-L-rhamnose (R06514, EC 5.1.3.13). Catalysed by dTDP-4-dehydrorhamnose 3,5-epimerase: rfbC (HU722_0002375).
4) dTDP-4-dehydro-beta-L-rhamnose => dTDP-L-rhamnose. dTDP-L-rhamnose + NADP+ <=> dTDP-4-dehydro-beta-L-rhamnose + NADPH + H+ (R02777, EC 1.1.1.133). Catalysed by dTDP-4-dehydrorhamnose reductase: HU722_0026385, rfbD (HU722_0002370).

Further reactions
  D-Glucose 1-phosphate <=> D-Glucose 6-phosphate (R08639, EC 5.4.2.2). Catalysed by phosphoglucomutase: pgm (HU722_0014330); phosphomannomutase / phosphoglucomutase: HU722_0000120.
  1D-myo-Inositol 3-phosphate => myo-Inositol. 1D-myo-Inositol 3-phosphate + H2O <=> myo-Inositol + Orthophosphate (R01187, EC 3.1.3.25). Catalysed by myo-inositol-1(or 4)-monophosphatase: HU722_0024220.
  myo-Inositol => 2,4,6/3,5-Pentahydroxycyclohexanone. myo-Inositol + NAD+ <=> 2,4,6/3,5-Pentahydroxycyclohexanone + NADH + H+ (R01183, EC 1.1.1.18). Catalysed by myo-inositol 2-dehydrogenase / D-chiro-inositol 1-dehydrogenase: HU722_0011980, HU722_0012860.
  D-Glucose => D-Glucose 6-phosphate. ATP + D-Glucose <=> ADP + D-Glucose 6-phosphate (R00299, EC 2.7.1.2). Catalysed by glucokinase: HU722_0023680.

Name of this pathway: Streptomycin biosynthesis - Pseudomonas tritici
KEGG pathway ptrt00521
Class: Metabolism > Biosynthesis of other secondary metabolites

Modules complete in this genome
  dTDP-L-Rha biosynthesis, Glc-1P => dTDP-L-Rha (M00793)
